Organism: Durio zibethinus
Source: MapMan bin assignment (PLAZA 5.0)

Genes assigned to this bin (1):
- Duzib150G1412

MapMan bin: Chromatin organisation > nucleosome remodeling > SWR1 chromatin remodeling complex > component SWC6
Identifier: 12.4.4.3
Parent bin: Chromatin organisation > nucleosome remodeling > SWR1 chromatin remodeling complex
